Methyl-coenzyme M reduction in Methanothermococcus okinawensis IH1

Class: One-carbon metabolism. Proteins placed by automatic annotation (unreviewed entries).

Sub-pathway: methane from methyl-coenzyme M
Step 1 of 1: coenzyme-B sulfoethylthiotransferase (EC 2.8.4.1). Genes: Metok_0956 (F8AMU0), Metok_0957 (F8AMU1), Metok_0960 (F8AMU4)
  coenzyme B + methyl-coenzyme M = coenzyme M-coenzyme B heterodisulfide + methane [RHEA:12532]
